1217696.3 (emmamglass/ProbioticsAndWomensHealth): Fatty acid elongation
Organism: Acinetobacter colistiniresistens
20 reactions and 15 genes.
The model file names no subsystems; reactions are grouped by the subsystem or pathway that their identifiers have in BiGG, VMH, KEGG or MetaCyc, so a group may be only a fragment of its pathway.
Identifiers like ahl:AHTJS_03190 are KEGG genes, often of other species, which seem to stand in for this genome's matching genes.

- 3-Oxododecanoyl-CoA + NADH + H+ <=> (S)-3-Hydroxydodecanoyl-CoA + NAD in the cytosol. 3-Hydroxyacyl-Coa Dehydrogenase (C12:0) (EC 1.1.1.211, 1.1.1.35), encoded by ahl:AHTJS_03190 or cbw:RR42_s3042 or ads:FPL17_12680.
- (S)-3-Hydroxydodecanoyl-CoA <=> H2O + (2E)-Dodecenoyl-CoA in the cytosol. Enoyl-Coa Hydratase (C12:0) (EC 4.2.1.17, 4.2.1.74), encoded by ahl:AHTJS_03190 or acal:BUM88_06205 or ads:FPL17_12680 or dex:HWD60_13890 or pspg:AK823_06965 or ads:FPL17_09735.
- 3-Oxotetradecanoyl-CoA + NADH + H+ <=> (S)-3-Hydroxytetradecanoyl-CoA + NAD in the cytosol. 3-Hydroxyacyl-Coa Dehydrogenase (C14:0) (EC 1.1.1.211, 1.1.1.35), encoded by ahl:AHTJS_03190 or cbw:RR42_s3042 or ads:FPL17_12680.
- (S)-3-Hydroxytetradecanoyl-CoA <=> H2O + (2E)-Tetradecenoyl-CoA in the cytosol. Enoyl-Coa Hydratase (C14:0) (EC 4.2.1.17, 4.2.1.74), encoded by ahl:AHTJS_03190 or acal:BUM88_06205 or ads:FPL17_12680 or dex:HWD60_13890 or pspg:AK823_06965 or ads:FPL17_09735.
- 3-Oxopalmitoyl-CoA + NADH + H+ <=> (S)-3-Hydroxyhexadecanoyl-CoA + NAD in the cytosol. 3-Hydroxyacyl-Coa Dehydrogenase (C16:0) (EC 1.1.1.211, 1.1.1.35), encoded by ahl:AHTJS_03190 or cbw:RR42_s3042 or ads:FPL17_12680.
- (S)-3-Hydroxyhexadecanoyl-CoA <=> H2O + (2E)-Hexadecenoyl-CoA in the cytosol. Enoyl-Coa Hydratase (C16:0) (EC 4.2.1.17, 4.2.1.74), encoded by ahl:AHTJS_03190 or acal:BUM88_06205 or ads:FPL17_12680 or dex:HWD60_13890 or pspg:AK823_06965 or ads:FPL17_09735.
- 3-Oxodecanoyl-CoA + NADH + H+ <=> NAD + (S)-Hydroxydecanoyl-CoA in the cytosol. 3-Hydroxyacyl-Coa Dehydrogenase (C10:0) (EC 1.1.1.211, 1.1.1.35), encoded by cbw:RR42_s3042.
- (S)-Hydroxydecanoyl-CoA <=> H2O + (2E)-Decenoyl-CoA in the cytosol. Enoyl-Coa Hydratase (C10:0) (EC 4.2.1.17, 4.2.1.74), encoded by ahl:AHTJS_03190 or acal:BUM88_06205 or ads:FPL17_12680 or dex:HWD60_13890 or pspg:AK823_06965 or ads:FPL17_09735.
- CoA + 3-Oxododecanoyl-CoA <=> Acetyl-CoA + Decanoyl-CoA in the cytosol. 3-ketoacyl-CoA thiolase (EC 2.3.1.16), encoded by ads:FPL17_09070 or ajn:BVL33_15890 or ads:FPL17_05945 or ads:FPL17_12685.
- Acetyl-CoA + Butyryl-CoA <=> CoA + 3-Oxohexanoyl-CoA in the cytosol. Acetyl-Coa C-Acyltransferase, Putative / 3-Ketoacyl-Coa Thiolase, Putative (EC 2.3.1.16, 2.3.1.9), encoded by ads:FPL17_17920 or ads:FPL17_09070 or ajn:BVL33_15890 or ads:FPL17_05945 or ads:FPL17_17985 or ads:FPL17_12685 or ads:FPL17_07330.
- 3-Oxohexanoyl-CoA + NADH + H+ <=> NAD + (S)-Hydroxyhexanoyl-CoA in the cytosol. 3-Hydroxyacyl-Coa Dehydrogenase (C6:0) (EC 1.1.1.211, 1.1.1.35), encoded by ahl:AHTJS_03190 or cbw:RR42_s3042 or ads:FPL17_12680.
- (S)-Hydroxyhexanoyl-CoA <=> H2O + (2E)-Hexenoyl-CoA in the cytosol. Enoyl-Coa Hydratase (C6:0) (EC 4.2.1.-, 4.2.1.17, 4.2.1.74), encoded by ahl:AHTJS_03190 or acal:BUM88_06205 or ads:FPL17_12680 or dex:HWD60_13890 or pspg:AK823_06965 or ads:FPL17_09735.
- CoA + 3-Oxopalmitoyl-CoA <=> Acetyl-CoA + Myristoyl-CoA in the cytosol. 3-ketoacyl-CoA thiolase (EC 2.3.1.155, 2.3.1.16), encoded by ads:FPL17_09070 or ajn:BVL33_15890 or ads:FPL17_05945 or ads:FPL17_12685.
- Acetyl-CoA + Hexanoyl-CoA <=> CoA + 3-Oxooctanoyl-CoA in the cytosol. Acetyl-Coa C-Acyltransferase, Putative / 3-Ketoacyl-Coa Thiolase, Putative (EC 2.3.1.16), encoded by ads:FPL17_09070 or ajn:BVL33_15890 or ads:FPL17_05945 or ads:FPL17_12685.
- 3-Oxooctanoyl-CoA + NADH + H+ <=> (S)-Hydroxyoctanoyl-CoA + NAD in the cytosol. 3-Hydroxyacyl-Coa Dehydrogenase (C8:0) (EC 1.1.1.211, 1.1.1.35), encoded by ahl:AHTJS_03190 or cbw:RR42_s3042 or ads:FPL17_12680.
- (S)-Hydroxyoctanoyl-CoA <=> H2O + (2E)-Octenoyl-CoA in the cytosol. Enoyl-Coa Hydratase (C8:0) (EC 4.2.1.17, 4.2.1.74), encoded by ahl:AHTJS_03190 or acal:BUM88_06205 or ads:FPL17_12680 or dex:HWD60_13890 or pspg:AK823_06965 or ads:FPL17_09735.
- CoA + 3-Oxotetradecanoyl-CoA <=> Acetyl-CoA + Lauroyl-CoA in the cytosol. 3-ketoacyl-CoA thiolase (EC 2.3.1.16), encoded by ads:FPL17_09070 or ajn:BVL33_15890 or ads:FPL17_05945 or ads:FPL17_12685.
- CoA + 3-Oxodecanoyl-CoA <=> Acetyl-CoA + Octanoyl-CoA in the cytosol. 3-ketoacyl-CoA thiolase (EC 2.3.1.16), encoded by ads:FPL17_09070 or ajn:BVL33_15890 or ads:FPL17_05945 or ads:FPL17_12685.
- H2O + Palmitoyl-CoA => CoA + H+ + Palmitate in the cytosol. Palmitoyl-Coa Deacylase (EC 3.1.2.2, 3.1.2.22), encoded by alus:STSP2_01269.
- (S)-3-Hydroxyacyl-CoA <=> trans-2-Enoyl-CoA + H2O in the cytosol. (3S)-3-Hydroxyacyl-CoA hydro-lyase (EC 4.2.1.-, 4.2.1.134, 4.2.1.17), encoded by dex:HWD60_13890.

Genes: ahl:AHTJS_03190, cbw:RR42_s3042, ads:FPL17_12680, acal:BUM88_06205, dex:HWD60_13890, pspg:AK823_06965, ads:FPL17_09735, ads:FPL17_17920, ads:FPL17_09070, ajn:BVL33_15890, ads:FPL17_05945, ads:FPL17_17985, ads:FPL17_12685, ads:FPL17_07330, alus:STSP2_01269